Fatty acid biosynthesis in Oryzomonas japonica

Class: Lipid metabolism. Proteins placed by automatic annotation (unreviewed entries).

Member: enoyl-[acyl-carrier-protein] reductase (NADH) (EC 1.3.1.9). Genes: F6V25_06015 (A0A7J4ZS33)
  a 2,3-saturated acyl-[ACP] + NAD(+) = a (2E)-enoyl-[ACP] + NADH + H(+) [RHEA:10240]
Member: beta-ketoacyl-[acyl-carrier-protein] synthase III (EC 2.3.1.180). Genes: fabH (F6V25_09260, A0A7J4ZQT7), fabH (F6V25_05260, A0A7J4ZUB8)
  malonyl-[ACP] + acetyl-CoA + H(+) = 3-oxobutanoyl-[ACP] + CO2 + CoA [RHEA:12080]
Member: 3-oxoacyl-[acyl-carrier-protein] reductase (EC 1.1.1.100). Genes: fabG (F6V25_05245, A0A7J4ZTS4)
  a (3R)-hydroxyacyl-[ACP] + NADP(+) = a 3-oxoacyl-[ACP] + NADPH + H(+) [RHEA:17397]
Member: beta-ketoacyl-[acyl-carrier-protein] synthase I (EC 2.3.1.41); beta-ketoacyl-[acyl-carrier-protein] synthase II (EC 2.3.1.179). Genes: fabF (F6V25_05235, A0A7J4ZTM3)
  a fatty acyl-[ACP] + malonyl-[ACP] + H(+) = a 3-oxoacyl-[ACP] + holo-[ACP] + CO2 [RHEA:22836]
  (9Z)-hexadecenoyl-[ACP] + malonyl-[ACP] + H(+) = 3-oxo-(11Z)-octadecenoyl-[ACP] + holo-[ACP] + CO2 [RHEA:55040]
Other members. Genes: accB (F6V25_03345, A0A7J4ZSU1), acpP (F6V25_05240, A0A7J4ZTQ2)
